Phytohormone action > abscisic acid > conjugation and degradation
Malus domestica, MapMan bin assignment (PLAZA 5.0)

Identifier: 11.1.3
Parent bin: Phytohormone action > abscisic acid
Child terms with annotated genes: Phytohormone action > abscisic acid > conjugation and degradation > abscisic acid hydroxylase (8)

Phytohormone action > abscisic acid > conjugation and degradation > abscisic acid hydroxylase (8):
MD02G1171600 MD03G1088100 MD05G1081400 MD06G1010900 MD08G1101400 MD15G1082600 MD15G1283400 MD16G1285900
